L-homocysteine biosynthesis in Candidatus Planktophila limnetica

Class: Amino-acid biosynthesis. Proteins placed by automatic annotation (unreviewed entries).

Sub-pathway: L-homocysteine from S-adenosyl-L-homocysteine
Step 1 of 1: adenosylhomocysteinase (EC 3.13.2.1). Genes: ahcY (PHILAsVB114_01870, A0A249LE90)
  S-adenosyl-L-homocysteine + H2O = L-homocysteine + adenosine [RHEA:21708]
